MapMan bin: Polyamine metabolism > cadaverine biosynthesis
Species: Zea mays
Database: MapMan bin assignment (PLAZA 5.0)
Identifier: 8.3
Parent bin: Polyamine metabolism
Child terms with annotated genes: Polyamine metabolism > cadaverine biosynthesis > lysine decarboxylase (1)

Polyamine metabolism > cadaverine biosynthesis > lysine decarboxylase (1):
LOC100275628
